Chorismate biosynthesis in Azospirillum lipoferum 4B

Class: Metabolic intermediate biosynthesis. Proteins placed by automatic annotation (unreviewed entries).

Sub-pathway: chorismate from D-erythrose 4-phosphate and phosphoenolpyruvate
Step 2 of 7: 3-dehydroquinate synthase (EC 4.2.3.4). Genes: aroB (AZOLI_2944, G7Z401)
  7-phospho-2-dehydro-3-deoxy-D-arabino-heptonate = 3-dehydroquinate + phosphate [RHEA:21968]
Step 3 of 7: 3-dehydroquinate dehydratase (EC 4.2.1.10). Genes: aroQ (AZOLI_0968, G7Z5T9)
  3-dehydroquinate = 3-dehydroshikimate + H2O [RHEA:21096]
Step 4 of 7: shikimate dehydrogenase (NADP(+)) (EC 1.1.1.25). Genes: aroE (AZOLI_3031, G7Z434)
  shikimate + NADP(+) = 3-dehydroshikimate + NADPH + H(+) [RHEA:17737]
Step 5 of 7: shikimate kinase (EC 2.7.1.71). Genes: aroK (AZOLI_2943, G7Z400)
  shikimate + ATP = 3-phosphoshikimate + ADP + H(+) [RHEA:13121]
Step 6 of 7: 3-phosphoshikimate 1-carboxyvinyltransferase (EC 2.5.1.19). Genes: aroA (AZOLI_0172, G7Z832)
  3-phosphoshikimate + phosphoenolpyruvate = 5-O-(1-carboxyvinyl)-3-phosphoshikimate + phosphate [RHEA:21256]
Step 7 of 7: chorismate synthase (EC 4.2.3.5). Genes: aroC (AZOLI_2271, G7Z945)
  5-O-(1-carboxyvinyl)-3-phosphoshikimate = chorismate + phosphate [RHEA:21020]
